One subsystem of KBase model GCF_000147875.1, a genome-scale metabolic model of Methanolacinia petrolearia DSM 11571: 10 reactions and 7 genes.
The model file names no subsystems; reactions are grouped by the subsystem or pathway that their identifiers have in BiGG, VMH, KEGG or MetaCyc, so a group may be only a fragment of its pathway.

1. S-methyl-5'-thioadenosine:phosphate S-methyl-5-thio-alpha-D-ribosyl-transferase, EC 2.4.2.28
   Phosphate + 5-Methylthioadenosine <=> Adenine + methylthioribose-1-phosphate  (cytosol)
   Genes: MPET_RS04215

2. 5-Methylthio-5-deoxy-D-ribose-1-phosphate ketol-isomerase, EC 5.3.1.23
   methylthioribose-1-phosphate <=> methylthioribulose-1-phosphate  (cytosol)
   Genes: mtnA [MPET_RS04730]

3. S-Adenosyl-L-homocysteine hydrolase, EC 3.3.1.1
   H2O + S-Adenosyl-homocysteine <=> Homocysteine + Adenosine  (cytosol)
   Genes: MPET_RS13020

4. 5-Methyltetrahydropteroyltri-L-glutamate:L-homocysteine S-methyltransferase, EC 2.1.1.14
   Homocysteine + 5-Methyltetrahydropteroyltri-L-glutamate <=> L-Methionine + Tetrahydropteroyltri-L-glutamate  (cytosol)
   Genes: MPET_RS09570

5. ATP:L-methionine S-adenosyltransferase, EC 2.5.1.6
   H2O + ATP + L-Methionine => Phosphate + PPi + S-Adenosyl-L-methionine + H+  (cytosol)
   Genes: MPET_RS11425

6. L-methionine:oxidized-thioredoxin S-oxidoreductase, EC 1.8.4.13, 1.8.4.14
   H2O + L-Methionine + trdox <=> L-Methionine S-oxide + trdrd  (cytosol)
   Genes: msrA [MPET_RS01020]

7. 5-Methyltetrahydrofolate:L-homocysteine S-methyltransferase, EC 2.1.1.13
   Homocysteine + 5-Methyltetrahydrofolate <=> L-Methionine + Tetrahydrofolate  (cytosol)
   Genes: MPET_RS12900

8. Succinyl-CoA:L-homoserine O-succinyltransferase, EC 2.3.1.46
   Succinyl-CoA + L-Homoserine => CoA + O-Succinyl-L-homoserine  (cytosol)

9. O4-succinyl-L-homoserine:hydrogen sulfide S-(3-amino-3-carboxypropyl)transferase, EC 2.5.1.-, 2.5.1.48
   H2S + O-Succinyl-L-homoserine => Succinate + Homocysteine  (cytosol)

10. L-Cysteine hydrogen-sulfide-lyase (deaminating; pyruvate-forming), EC 4.1.99.1, 4.4.1.1, 4.4.1.28
   NH3 + Pyruvate + H+ + H2S => H2O + L-Cysteine  (cytosol)

Genes: mtnA, MPET_RS04215, MPET_RS09570, MPET_RS11425, msrA, MPET_RS12900, MPET_RS13020

Subsystem: Cysteine and methionine metabolism